Dimethylallyl diphosphate biosynthesis in Alitibacter langaaensis DSM 22999

Class: Isoprenoid biosynthesis. Proteins placed by automatic annotation (unreviewed entries).

Sub-pathway: dimethylallyl diphosphate from (2E)-4-hydroxy-3-methylbutenyl diphosphate
Step 1 of 1: 4-hydroxy-3-methylbut-2-enyl diphosphate reductase (EC 1.17.7.4). Genes: ispH (C8D76_1165, A0A2U0SL36)
  isopentenyl diphosphate + 2 oxidized [2Fe-2S]-[ferredoxin] + H2O = (2E)-4-hydroxy-3-methylbut-2-enyl diphosphate + 2 reduced [2Fe-2S]-[ferredoxin] + 2 H(+) [RHEA:24488]
  dimethylallyl diphosphate + 2 oxidized [2Fe-2S]-[ferredoxin] + H2O = (2E)-4-hydroxy-3-methylbut-2-enyl diphosphate + 2 reduced [2Fe-2S]-[ferredoxin] + 2 H(+) [RHEA:24825]
